Organism: Amycolatopsis japonica. Proteins placed by automatic annotation (unreviewed entries).

Sub-pathway: ppGpp from GTP
Step 1 of 2: GTP diphosphokinase (EC 2.7.6.5). Genes: relA (AJAP_16710, A0A075V101)
  GTP + ATP = guanosine 3'-diphosphate 5'-triphosphate + AMP [RHEA:22088]

Pathway: ppGpp biosynthesis (purine metabolism) in Amycolatopsis japonica.
